2211183.3 (emmamglass/ProbioticsAndWomensHealth): Pentose and glucuronate interconversions
Organism: Evtepia gabavorous
4 reactions and 4 genes.
The model file names no subsystems; reactions are grouped by the subsystem or pathway that their identifiers have in BiGG, VMH, KEGG or MetaCyc, so a group may be only a fragment of its pathway.
The model names genes by KEGG entries, such as dov:DSCO28_04790. These are probably homologs, not this organism's own genes.

1. 2,3-cis-polyol(DPN) dehydrogenase (C3-5) (rxn37675_c), EC 1.1.1.9
   Xylitol + NAD <-> D-Lyxulose + NADH + H+  (cytosol)
   Genes: dov:DSCO28_04790

2. 2,5-dioxopentanoate:NADP+ 5-oxidoreductase (rxn00196_c), EC 1.2.1.26, 1.2.1.3
   2,5-Dioxopentanoate + H2O + NADP <-> NADPH + 2-Oxoglutarate + 2 H+  (cytosol)
   Genes: capr:EQM14_03370 or cct:CC1_34210

3. 2-Dehydro-3-deoxy-D-gluconate:NAD+ 5-oxidoreductase (rxn01124_c), EC 1.1.1.125, 1.1.1.127
   2-keto-3-deoxygluconate + NAD <-> 2,5-Diketo-3-deoxy-D-gluconate + NADH + H+  (cytosol)
   Genes: nre:BES08_25195

4. UTP:alpha-D-glucose-1-phosphate uridylyltransferase (rxn00213_c), EC 2.7.7.9
   UTP + Glucose-1-phosphate <-> PPi + UDP-glucose  (cytosol)

Genes: dov:DSCO28_04790, capr:EQM14_03370, cct:CC1_34210, nre:BES08_25195